One subsystem of AGORA2 Marvinbryantia foexigens I 52 DSM 14469, a genome-scale metabolic model of Marvinbryantia foexigens I 52 DSM 14469, version 2.01: 3 reactions and 4 genes.
Reactions are grouped by the subsystem they have in other AGORA2 strains.

1. GTP diphosphokinase, EC 2.7.6.5
   ATP + GTP -> AMP + Guanosine 3-diphosphate 5-triphosphate + H+  (cytoplasm)
   Genes: 478749.5.peg.1891 or 478749.5.peg.2443 or 478749.5.peg.992

2. Riboflavin Kinase, EC 2.7.1.26
   ATP + Riboflavin -> ADP + FMN + H+  (cytoplasm)
   Genes: 478749.5.4230_19_17.peg

3. FMN Adenylyltransferase, EC 2.7.7.2
   ATP + FMN + H+ -> FAD + Diphosphate  (cytoplasm)
   Genes: 478749.5.4230_19_17.peg

Genes: 478749.5.4230_19_17.peg, 478749.5.peg.1891, 478749.5.peg.2443, 478749.5.peg.992

Subsystem: Vitamin B2 metabolism